3,4-dihydroxybenzoate biosynthesis in Thermus oshimai JL-2

Class: Aromatic compound metabolism. Proteins placed by automatic annotation (unreviewed entries).

Sub-pathway: 3,4-dihydroxybenzoate from 3-dehydroquinate
Step 2 of 2: 3-dehydroshikimate dehydratase (EC 4.2.1.118). Genes: Theos_2214 (K7QWM8)
  3-dehydroshikimate = 3,4-dihydroxybenzoate + H2O [RHEA:24848]
